Pyridoxal 5'-phosphate salvage in Aeromonas lusitana

Class: Cofactor metabolism. Proteins placed by automatic annotation (unreviewed entries).

Sub-pathway: pyridoxal 5'-phosphate from pyridoxal
Step 1 of 1: pyridoxal kinase (EC 2.7.1.35). Genes: pdxY (CUC44_16535, A0A2M8H6D1), pdxY (CUC44_00380, A0A2M8HF62)
  pyridoxal + ATP = pyridoxal 5'-phosphate + ADP + H(+) [RHEA:10224]

Sub-pathway: pyridoxal 5'-phosphate from pyridoxine 5'-phosphate
Step 1 of 1: pyridoxal 5'-phosphate synthase (EC 1.4.3.5). Genes: pdxH (CUC44_13040, A0A2M8H893)
  pyridoxine 5'-phosphate + O2 = pyridoxal 5'-phosphate + H2O2 [RHEA:15149]
  pyridoxamine 5'-phosphate + O2 + H2O = pyridoxal 5'-phosphate + H2O2 + NH4(+) [RHEA:15817]
